Organism: Clostridium fessum. Proteins placed by automatic annotation (unreviewed entries).

Member: pyridoxal 5'-phosphate synthase (glutamine hydrolyzing) (EC 4.3.3.6). Genes: pdxS (C7U56_14245, A0A2T3FL44)
  aldehydo-D-ribose 5-phosphate + D-glyceraldehyde 3-phosphate + L-glutamine = pyridoxal 5'-phosphate + L-glutamate + phosphate + 3 H2O + H(+) [RHEA:31507]
Member: pyridoxal 5'-phosphate synthase (glutamine hydrolyzing) (EC 4.3.3.6); glutaminase (EC 3.5.1.2). Genes: pdxT (C7U56_14240, A0A2T3FL51)
  aldehydo-D-ribose 5-phosphate + D-glyceraldehyde 3-phosphate + L-glutamine = pyridoxal 5'-phosphate + L-glutamate + phosphate + 3 H2O + H(+) [RHEA:31507]
  L-glutamine + H2O = L-glutamate + NH4(+) [RHEA:15889]

Pathway: pyridoxal 5'-phosphate biosynthesis (cofactor biosynthesis) in Clostridium fessum.
